Terpenoid backbone biosynthesis in Cyprinus carpio
Subsystem of 7962 (GEMsforTrophicLevels), a genome-scale metabolic model of Cyprinus carpio. It holds 14 reactions and 18 genes.

reaction | equation | compartment | EC | gene rule | PMID
HMR_6901 | farnesyl-PP + 7 isopentenyl-pPP → all-trans-decaprenyl-diphosphate + 7 PPi | cytosol | 2.5.1.91 | ENSCCRG00000029809 or pdss2 or ENSCCRG00000047587 | -
HMR_6903 | 4-hydroxybenzoate + all-trans-decaprenyl-diphosphate → 3-decaprenyl-4-hydroxybenzoate + PPi | mitochondria | 2.5.1.39 | ENSCCRG00000006422 | -
HMR_6904 | 3-decaprenyl-4-hydroxybenzoate + H+ + NADPH + O2 → 3,4-dihydroxy-5-all-trans-decaprenylbenzoate + H2O + NADP+ | mitochondria | 1.14.13.- | ENSCCRG00000033791 or ENSCCRG00000051203 | -
HMR_6905 | 3,4-dihydroxy-5-all-trans-decaprenylbenzoate + SAM → 3-methoxy-4-hydroxy-5-all-trans-decaprenylbenzoate + H+ + SAH | mitochondria | 2.1.1.114 | ENSCCRG00000011832 or ENSCCRG00000011951 | -
HMR_6906 | 3-methoxy-4-hydroxy-5-all-trans-decaprenylbenzoate + H+ → 2-methoxy-6-(all-trans-decaprenyl)phenol + CO2 | mitochondria | 4.1.1.- | - | -
HMR_6907: HMR 6907 | 2-methoxy-6-(all-trans-decaprenyl)phenol + H+ + NADPH + O2 → 2-methoxy-6-all trans-decaprenyl-2-methoxy-1,4-benzoquinol + H2O + NADP+ | mitochondria | 1.14.13.- | ENSCCRG00000033791 or ENSCCRG00000051203 | -
HMR_6909: HMR 6909 | 6-methoxy-3-methyl-2-all-trans-decaprenyl-1,4-benzoquinol + H+ + NADPH + O2 → 3-demethylubiquinol-10 + H2O + NADP+ | mitochondria | 1.14.-.- | ENSCCRG00000040988 | -
HMR_6910: 3-Demethylubiquinol 3-O-Methyltransferase | 3-demethylubiquinol-10 + SAM → H+ + SAH + ubiquinol | mitochondria | 2.1.1.64 | ENSCCRG00000011832 or ENSCCRG00000011951 | -
HMR_7170 | farnesylcysteine + H2O + O2 → 2-trans,6-trans-farnesal + cysteine + H2O2 | cytosol | 1.8.3.5, 1.8.3.6 | ENSCCRG00000006643 or ENSCCRG00000011001 | -
HMR_7165 | [protein] + cysteine → [protein]-L-cysteine + H2O | cytosol | - | - | -
HMR_7166 | [protein]-L-cysteine + farnesyl-PP → PPi + S-farnesyl-protein | cytosol | 2.5.1.58 | ((ENSCCRG00000024934 or ENSCCRG00000031653) and ENSCCRG00000018900) or ENSCCRG00000024934 or ENSCCRG00000031653 | -
HMR_7167 | H2O + S-farnesyl-protein → [protein C terminal]-S-farnesyl-L-cysteine + protein N terminal | cytosol | 3.4.22.- | ENSCCRG00000034279 or ENSCCRG00000049277 | -
HMR_7168 | [protein C terminal]-S-farnesyl-L-cysteine + SAM → [protein C terminal]-S-farnesyl-L-cysteine-methyl ester + SAH | cytosol | 2.1.1.100 | ENSCCRG00000014817 or ENSCCRG00000017936 | -
HMR_7169 | [protein C terminal]-S-farnesyl-L-cysteine-methyl ester + H2O → protein C terminal + S-[(2E,6E)-farnesyl]-L-cysteine methyl ester | cytosol | - | - | -

Genes: ENSCCRG00000029809, pdss2, ENSCCRG00000047587, ENSCCRG00000006422, ENSCCRG00000033791, ENSCCRG00000051203, ENSCCRG00000011832, ENSCCRG00000011951, ENSCCRG00000040988, ENSCCRG00000024934, ENSCCRG00000031653, ENSCCRG00000018900, ENSCCRG00000034279, ENSCCRG00000049277, ENSCCRG00000014817, ENSCCRG00000017936, ENSCCRG00000006643, ENSCCRG00000011001